# Lus10041723.g targets

Organism: Linum usitatissimum
Source: PlantRegMap
Method: promoter motif matches that lie in conserved elements or pass the FunTFBS conservation filter

Targets with a functional binding site (FunTFBS) (38):
Lus10001319.g, Lus10002231.g, Lus10002414.g, Lus10004563.g, Lus10004827.g, Lus10004828.g, Lus10005504.g, Lus10006547.g, Lus10007068.g, Lus10008740.g, Lus10009215.g, Lus10010273.g, Lus10010631.g, Lus10010835.g, Lus10011817.g, Lus10011960.g, Lus10012047.g, Lus10013407.g, Lus10016096.g, Lus10016315.g, Lus10016570.g, Lus10018245.g, Lus10018723.g, Lus10019852.g, Lus10021180.g,
Lus10021413.g, Lus10021603.g, Lus10022430.g, Lus10027399.g, Lus10028197.g, Lus10029678.g, Lus10034151.g, Lus10034518.g, Lus10035436.g, Lus10035487.g, Lus10039520.g, Lus10039602.g, Lus10042199.g
